# Protein biosynthesis > ribosome biogenesis > large ribosomal subunit (LSU) > LSU proteome > component RPL35

Organism: Aquilegia oxysepala
Source: MapMan bin assignment (PLAZA 5.0)

Genes assigned to this bin (2):
- Aqoxy4G03067
- Aqoxy3G02880

Identifier: 17.1.2.1.35
Parent bin: Protein biosynthesis > ribosome biogenesis > large ribosomal subunit (LSU) > LSU proteome
